L-valine biosynthesis in Protaetiibacter larvae

Class: Amino-acid biosynthesis. Proteins placed by automatic annotation (unreviewed entries).

Sub-pathway: L-valine from pyruvate
Step 1 of 4: acetolactate synthase (EC 2.2.1.6). Genes: ilvN (FLP23_00025, A0A5C1Y466), FLP23_00030 (A0A5C1Y6S9)
  2 pyruvate + H(+) = (2S)-2-acetolactate + CO2 [RHEA:25249]
Step 2 of 4: ketol-acid reductoisomerase (NADP(+)) (EC 1.1.1.86); ketol-acid reductoisomerase [NAD(P)(+)] (EC 1.1.1.383). Genes: ilvC (FLP23_00020, A0A5C1Y5M9)
  (2R)-2,3-dihydroxy-3-methylbutanoate + NADP(+) = (2S)-2-acetolactate + NADPH + H(+) [RHEA:22068]
  (2R,3R)-2,3-dihydroxy-3-methylpentanoate + NADP(+) = (S)-2-ethyl-2-hydroxy-3-oxobutanoate + NADPH + H(+) [RHEA:13493]
Step 3 of 4: dihydroxy-acid dehydratase (EC 4.2.1.9). Genes: ilvD (FLP23_00035, A0A5C1Y579)
  (2R,3R)-2,3-dihydroxy-3-methylpentanoate = (S)-3-methyl-2-oxopentanoate + H2O [RHEA:27694]
  (2R)-2,3-dihydroxy-3-methylbutanoate = 3-methyl-2-oxobutanoate + H2O [RHEA:24809]
Step 4 of 4: branched-chain-amino-acid transaminase (EC 2.6.1.42). Genes: FLP23_12125 (A0A5C1Y9S1)
  L-isoleucine + 2-oxoglutarate = (S)-3-methyl-2-oxopentanoate + L-glutamate [RHEA:24801]
  L-valine + 2-oxoglutarate = 3-methyl-2-oxobutanoate + L-glutamate [RHEA:24813]
  L-leucine + 2-oxoglutarate = 4-methyl-2-oxopentanoate + L-glutamate [RHEA:18321]
